Polypeptide chain elongation in Flavobacterium rivuli WB 3.3-2 = DSM 21788

Class: Protein biosynthesis. Proteins placed by automatic annotation (unreviewed entries).

Other members. Genes: efp (Q765_02110, A0A0A2M8Y7)
